Glyoxylate cycle in Comamonas antarctica

Class: Carbohydrate metabolism. Proteins placed by automatic annotation (unreviewed entries).

Sub-pathway: (S)-malate from isocitrate
Step 2 of 2: malate synthase (EC 2.3.3.9). Genes: glcB (HUK68_00975, A0A6N1WWZ2)
  glyoxylate + acetyl-CoA + H2O = (S)-malate + CoA + H(+) [RHEA:18181]
